# Coenzyme metabolism > tetrapyrrol biosynthesis > uroporphyrinogen III formation > porphobilinogen synthase

Organism: Prasinoderma coloniale
Source: MapMan bin assignment (PLAZA 5.0)

Genes assigned to this bin (1):
- PRCOL_00003407

Identifier: 7.12.2.1
Parent bin: Coenzyme metabolism > tetrapyrrol biosynthesis > uroporphyrinogen III formation
